L-leucine biosynthesis in Listeria grayi DSM 20601

Class: Amino-acid biosynthesis. Proteins placed by automatic annotation (unreviewed entries).

Sub-pathway: L-leucine from 3-methyl-2-oxobutanoate
Step 1 of 4: 2-isopropylmalate synthase (EC 2.3.3.13). Genes: leuA (HMPREF0556_11046, D7UXT5)
  3-methyl-2-oxobutanoate + acetyl-CoA + H2O = (2S)-2-isopropylmalate + CoA + H(+) [RHEA:21524]
Step 2 of 4: 3-isopropylmalate dehydratase (EC 4.2.1.33). Genes: leuD (HMPREF0556_11043, D7UXT2), leuC (HMPREF0556_11044, D7UXT3)
  (2R,3S)-3-isopropylmalate = (2S)-2-isopropylmalate [RHEA:32287]
Step 3 of 4: 3-isopropylmalate dehydrogenase (EC 1.1.1.85). Genes: leuB (HMPREF0556_11045, D7UXT4)
  (2R,3S)-3-isopropylmalate + NAD(+) = 4-methyl-2-oxopentanoate + CO2 + NADH [RHEA:32271]
Step 4 of 4: branched-chain-amino-acid transaminase (EC 2.6.1.42). Genes: ilvE (HMPREF0556_11884, D7V0W7)
  L-leucine + 2-oxoglutarate = 4-methyl-2-oxopentanoate + L-glutamate [RHEA:18321]
  L-valine + 2-oxoglutarate = 3-methyl-2-oxobutanoate + L-glutamate [RHEA:24813]
  L-isoleucine + 2-oxoglutarate = (S)-3-methyl-2-oxopentanoate + L-glutamate [RHEA:24801]
